N(7)-methylguanine-tRNA biosynthesis in Phragmitibacter flavus

Class: tRNA modification. Proteins placed by automatic annotation (unreviewed entries).

Member: tRNA (guanine(46)-N(7))-methyltransferase (EC 2.1.1.33). Genes: trmB (FEM03_03145, A0A5R8KJD0)
  guanosine(46) in tRNA + S-adenosyl-L-methionine = N(7)-methylguanosine(46) in tRNA + S-adenosyl-L-homocysteine [RHEA:42708]
